Organism: Aedoeadaptatus ivorii. Proteins placed by automatic annotation (unreviewed entries).

Member: fructose-bisphosphatase (EC 3.1.3.11). Genes: fbp (NCTC13079_01509, A0A448V3C0)
  beta-D-fructose 1,6-bisphosphate + H2O = beta-D-fructose 6-phosphate + phosphate [RHEA:11064]
Member: pyruvate, water dikinase (EC 2.7.9.2). Genes: ppsA (NCTC13079_00964, A0A3S4Z3Y7)
  pyruvate + ATP + H2O = phosphoenolpyruvate + AMP + phosphate + 2 H(+) [RHEA:11364]
Member: triose-phosphate isomerase (EC 5.3.1.1). Genes: tpiA (NCTC13079_00406, A0A448V0Q6)
  D-glyceraldehyde 3-phosphate = dihydroxyacetone phosphate [RHEA:18585]
Member: L-serine ammonia-lyase (EC 4.3.1.17). Genes: sdhB (NCTC13079_01464, A0A448V3C1)
  L-serine = pyruvate + NH4(+) [RHEA:19169]

Pathway: gluconeogenesis (carbohydrate biosynthesis) in Aedoeadaptatus ivorii.
